S-adenosylmethioninamine biosynthesis in Mobilisporobacter senegalensis

Class: Amine and polyamine biosynthesis. Proteins placed by automatic annotation (unreviewed entries).

Sub-pathway: S-adenosylmethioninamine from S-adenosyl-L-methionine
Step 1 of 1: adenosylmethionine decarboxylase (EC 4.1.1.50). Genes: speD (EDD66_11520, A0A3N1X6D2)
  S-adenosyl-L-methionine + H(+) = S-adenosyl 3-(methylsulfanyl)propylamine + CO2 [RHEA:15981]
